Protein homeostasis > autophagy > phagophore expansion > ATG8-phosphatidylethanolamine conjugation system > ATG8-maturation peptidase (ATG4)
Amborella trichopoda, MapMan bin assignment (PLAZA 5.0)

Identifier: 19.3.3.4.2
Parent bin: Protein homeostasis > autophagy > phagophore expansion > ATG8-phosphatidylethanolamine conjugation system

Genes assigned to this bin (2):
- ATR0807G053
- ATR0706G248
